Carbohydrate-active enzymes of one genome, by CAZy family (locus or protein name [GenBank protein]).
Glycoside Hydrolases (GH) in 44 proteins; GlycosylTransferases (GT) in 36 proteins; Carbohydrate Esterases (CE) in 4 proteins; Carbohydrate-Binding Modules (CBM) in 10 proteins

GH1
  EAH50_06475 [AYN88904.1]
  EAH50_07340 [AYN92221.1]
GH2
  EAH50_05545 [AYN88742.1]
  EAH50_13120 [AYN90077.1]
  EAH50_19850 [AYN91285.1]
GH3
  EAH50_10410 (BglX) [AYN89615.1]
  EAH50_15745 [AYN90548.1]
GH4
  EAH50_12485 [AYN89964.1]
  EAH50_22895 [AYN91828.1]
GH8
  EAH50_03055 [AYN92194.1]
GH13
  EAH50_11335 [AYN89767.1]
  EAH50_02835 [AYN88242.1]
  EAH50_14775 (fragment) [AYN90378.1]
  EAH50_22270 (TreC) [AYN91709.1]
  EAH50_14780 (fragment) [AYN90379.1]
GH23
  EAH50_06165 [AYN88845.1]
  EAH50_08005 [AYN89176.1]
  EAH50_15410 [AYN90488.1]
  EAH50_21680 [AYN91603.1]
GH23+CBM50+CBM50
  EAH50_20555 [AYN91404.1]
GH24
  EAH50_14425 [AYN90315.1]
  EAH50_17570 [AYN90885.1]
GH25
  EAH50_10565 [AYN89644.1]
GH31
  EAH50_02380 [AYN88156.1]
GH37
  EAH50_03120 [AYN88295.1]
  EAH50_15390 [AYN90484.1]
GH38
  EAH50_17960 [AYN90952.1]
GH63
  EAH50_05525 [AYN88738.1]
GH65
  EAH50_14740 [AYN90371.1]
GH73
  EAH50_15875 (FlgJ) [AYN90573.1]
GH77
  EAH50_03800 [AYN88421.1]
GH102
  EAH50_06865 [AYN88973.1]
GH103
  EAH50_07415 [AYN89077.1]
GH104
  EAH50_09150 [AYN89381.1]
GH186
  EAH50_16035 [AYN92294.1]
  EAH50_14115 [AYN90256.1]
GHnc
  EAH50_00380 [AYN87827.1]
  EAH50_02840 [AYN88243.1]
  EAH50_15795 (YceG) [AYN90557.1]
GT2
  EAH50_06100 [AYN88834.1]
  EAH50_10780 (WcaA) [AYN89680.1]
  EAH50_03045 [AYN88282.1]
  EAH50_02575 [AYN88194.1]
  EAH50_09770 [AYN89497.1]
  EAH50_16030 [AYN90604.1]
  EAH50_19770 [AYN91270.1]
GT4
  EAH50_06115 [AYN88837.1]
  EAH50_02530 [AYN88185.1]
  EAH50_02005 [AYN88091.1]
  EAH50_06110 [AYN88836.1]
  EAH50_02505 [AYN88180.1]
  EAH50_02015 [AYN88093.1]
GT5
  EAH50_03735 [AYN88409.1]
GT8
  EAH50_02515 [AYN88182.1]
  EAH50_02525 [AYN88184.1]
GT9
  EAH50_02545 [AYN88188.1]
  EAH50_02540 (RfaC) [AYN88187.1]
  EAH50_02500 (RfaQ) [AYN88179.1]
GT19
  EAH50_20715 [AYN91425.1]
GT20
  EAH50_11610 [AYN89813.1]
GT26
  EAH50_24550 [AYN92115.1]
GT28
  EAH50_21160 (MurG) [AYN91511.1]
GT30
  EAH50_02495 [AYN88178.1]
GT35
  EAH50_03740 [AYN88410.1]
  EAH50_03795 [AYN88420.1]
GT51
  EAH50_08210 [AYN89213.1]
  EAH50_04885 [AYN88622.1]
  EAH50_03915 [AYN88442.1]
  EAH50_20870 [AYN91456.1]
GT56
  EAH50_24560 [AYN92117.1]
GT83
  EAH50_09755 [AYN89494.1]
GT119
  EAH50_18465 (RodA) [AYN91035.1]
  EAH50_21165 [AYN91512.1]
GT120
  EAH50_24555 [AYN92116.1]
GT121
  EAH50_02535 (RfaL) [AYN88186.1]
CE8
  EAH50_17760 [AYN90917.1]
CE9
  EAH50_05255 (NagA) [AYN88689.1]
  EAH50_18270 [AYN91005.1]
CE11
  EAH50_21130 [AYN91505.1]
CBM5+CBM5+CBM5+CBM5+CBM5+GH18
  EAH50_04225 [AYN88502.1]
CBM34+GH13
  EAH50_11805 [AYN89840.1]
  EAH50_19590 [AYN91237.1]
CBM48+GH13
  EAH50_03725 [AYN88407.1]
  EAH50_03720 [AYN88406.1]
CBM50
  EAH50_06655 [AYN88939.1]
  EAH50_07205 (NlpD) [AYN89038.1]
  EAH50_07600 (LysM) [AYN89108.1]
  EAH50_11750 (MepM) [AYN89835.1]

The entry described above is Escherichia coli CP53.